beta-Lactam resistance - Ectopseudomonas oleovorans
KEGG pathway ppse01501
Organism: Ectopseudomonas oleovorans (Prokaryotes > Bacteria > other Gammaproteobacteria > Ectopseudomonas)
Projected from a reference pathway through KEGG orthologs, so not all of it need apply to this organism.
Class: Human Diseases > Drug resistance: antimicrobial

## Interactions and regulation (reference wiring, genes placed by orthology)
* oprD5 activates beta-Lactam antibiotics.
* beta-Lactam antibiotics inhibits mrcA, BN5_3572 [mrdA], BN5_3468 [ftsI] and the complex of ttgB/BN5_2509 [acrB] + ttgA/BN5_2510 [acrA] + tolC1/tolC3/ttgC.
* beta-Lactam antibiotics indirectly activates BN5_3441 [ampG].
* BN5_3441 [ampG] indirectly activates nagZ.
* ttgR1 represses expression of ttgA/BN5_2510 [acrA], ttgB/BN5_2509 [acrB] and ttgC.

## Genes
* oprD5 (BN5_3096): Porin D [K18093; EC 3.4.21.-]
* BN5_3441: muropeptide permease AmpG [K08218]
* nagZ (BN5_1389): beta-hexosaminidase [K01207; EC 3.2.1.52]
* ttgR1 (BN5_0705): TetR family transcriptional regulator [K18135]
* ttgA (BN5_0815): RND family efflux transporter MFP subunit [K03585]
* BN5_2510: RND family efflux transporter MFP subunit [K03585]
* ttgB (BN5_0814): hydrophobe/amphiphile efflux-1 (HAE1) family protein [K18138]
* BN5_2509: Acriflavin resistance protein [K18138]
* ttgC (BN5_0813): putative efflux pump outer membrane protein ttgC [K18139]
* tolC1 (BN5_0496): outer membrane channel protein [K12340]
* tolC3 (BN5_4109): Alkaline protease secretion protein aprF [K12340]
* mrcA (BN5_0426): penicillin-binding protein 1A [K05366; EC 2.4.99.28, 3.4.16.4]
* BN5_3572: peptidoglycan glycosyltransferase [K05515; EC 3.4.16.4]
* BN5_3468: peptidoglycan synthetase FtsI [K03587; EC 3.4.16.4]
